Caprolactam degradation - Enterobacter sichuanensis
KEGG pathway esh00930
Organism: Enterobacter sichuanensis (Prokaryotes > Bacteria > Enterobacteria > Enterobacter)
Projected from a reference pathway through KEGG orthologs, so not all of it need apply to this organism.
Class: Metabolism > Xenobiotics biodegradation and metabolism

[Reactions]
5-Carboxy-2-pentenoyl-CoA => (3S)-3-Hydroxyadipyl-CoA. 5-Carboxy-2-pentenoyl-CoA + H2O <=> (3S)-3-Hydroxyadipyl-CoA (R06942, EC 4.2.1.17). Catalysed by enoyl-CoA hydratase: C1N69_10545; 3-hydroxyacyl-CoA dehydrogenase / enoyl-CoA hydratase / 3-hydroxybutyryl-CoA epimerase: fadJ (C1N69_16110); 3-hydroxyacyl-CoA dehydrogenase / enoyl-CoA hydratase / 3-hydroxybutyryl-CoA epimerase / enoyl-CoA isomerase: fadB (C1N69_21950).
(3S)-3-Hydroxyadipyl-CoA => 3-Oxoadipyl-CoA. (3S)-3-Hydroxyadipyl-CoA + NAD+ <=> 3-Oxoadipyl-CoA + NADH + H+ (R06941, EC 1.1.1.35). Catalysed by 3-hydroxyacyl-CoA dehydrogenase / enoyl-CoA hydratase / 3-hydroxybutyryl-CoA epimerase: fadJ; 3-hydroxyacyl-CoA dehydrogenase / enoyl-CoA hydratase / 3-hydroxybutyryl-CoA epimerase / enoyl-CoA isomerase: fadB.
